3,4-dihydroxybenzoate biosynthesis in Eutypa lata UCREL1

Class: Aromatic compound metabolism. Proteins placed by automatic annotation (unreviewed entries).

Sub-pathway: 3,4-dihydroxybenzoate from 3-dehydroquinate
Step 1 of 2: 3-dehydroquinate dehydratase (EC 4.2.1.10). Genes: qutE (UCREL1_7616, M7SLY3)
  3-dehydroquinate = 3-dehydroshikimate + H2O [RHEA:21096]
